Photosynthesis > photophosphorylation > photosystem I > PS-I complex > component PsaC
Capsicum annuum, MapMan bin assignment (PLAZA 5.0)

Identifier: 1.1.4.2.3
Parent bin: Photosynthesis > photophosphorylation > photosystem I > PS-I complex

Genes assigned to this bin (5):
- CAN.G1526.3
- CAN.G1526.8
- CAN.G278.4
- CAN.G8.22
- CAN.G965.7
